AGORA2 Fusobacterium massiliense DSM 103085: Cholesterol metabolism
Organism: Fusobacterium massiliense DSM 103085
3 reactions and 2 genes.

1. Dimethylallyltranstransferase, EC 2.5.1.1
   Dimethylallyl diphosphate + Isopentenyl diphosphate => Geranyl diphosphate + Diphosphate  (cytosol)
   Rhea 22411; KEGG R01658; MetaNetX MNXR97512

2. Geranyltranstransferase, EC 2.5.1.10
   Geranyl diphosphate + Isopentenyl diphosphate => Farnesyl diphosphate + Diphosphate  (cytosol)
   Genes: BQ2505_RS05975
   Rhea 19364; KEGG R02003; MetaNetX MNXR99634

3. Farnesyltranstransferase (Trans, Trans, Cis-Geranylgeranyl Diphosphate-Generating), EC 2.5.1.-
   Farnesyl diphosphate + Isopentenyl diphosphate => Diphosphate + trans,trans,cis-Geranylgeranyl diphosphate  (cytosol)
   Genes: BQ2505_RS01940
   MetaNetX MNXR99666